Glycine biosynthesis in Flagellimonas meridianipacifica

Class: Amino-acid biosynthesis. Proteins placed by automatic annotation (unreviewed entries).

Sub-pathway: glycine from L-serine
Step 1 of 1: glycine hydroxymethyltransferase (EC 2.1.2.1). Genes: glyA (CLV81_2937, A0A2T0MAK4)
  (6R)-5,10-methylene-5,6,7,8-tetrahydrofolate + glycine + H2O = (6S)-5,6,7,8-tetrahydrofolate + L-serine [RHEA:15481]
